Photosynthesis > photophosphorylation > linear electron flow > ferredoxin electron carrier activities > non-NADP-reduction-targeted ferredoxin (FdC)
Phyllostachys edulis, MapMan bin assignment (PLAZA 5.0)

Identifier: 1.1.5.1.2
Parent bin: Photosynthesis > photophosphorylation > linear electron flow > ferredoxin electron carrier activities

Genes assigned to this bin (3):
- PH02Gene11951
- PH02Gene19415
- PH02Gene47999
